Arginine biosynthesis - Burkholderia semiarida
KEGG pathway bser00220
Organism: Burkholderia semiarida (Prokaryotes > Bacteria > Betaproteobacteria > Burkholderia)
The steps and any description are KEGG's general ones. This genome's genes are matched to them by orthology.
Only part of this genome's gene assignments is listed here.
Class: Metabolism > Amino acid metabolism

[Ornithine biosynthesis, glutamate => ornithine (module M00028, complete in this genome)]
(1) L-Glutamate => N-Acetyl-L-glutamate. Acetyl-CoA + L-Glutamate <=> CoA + N-Acetyl-L-glutamate (R00259, EC 2.3.1.1). Catalysed by amino-acid N-acetyltransferase: arsN2 (R0290_21685); glutamate N-acetyltransferase / amino-acid N-acetyltransferase: argJ (R0290_02695); amino-acid N-acetyltransferase: argA (R0290_11020).
(2) N-Acetyl-L-glutamate => N-Acetyl-L-glutamate 5-phosphate. ATP + N-Acetyl-L-glutamate <=> ADP + N-Acetyl-L-glutamate 5-phosphate (R02649, EC 2.7.2.8). Catalysed by acetylglutamate kinase: argB (R0290_16000).
(3) N-Acetyl-L-glutamate 5-phosphate => N-Acetyl-L-glutamate 5-semialdehyde. N-Acetyl-L-glutamate 5-semialdehyde + Orthophosphate + NADP+ <=> N-Acetyl-L-glutamate 5-phosphate + NADPH + H+ (R03443, EC 1.2.1.38). Catalysed by N-acetyl-gamma-glutamyl-phosphate reductase: argC (R0290_01425), argC (R0290_20745).
(4) N-Acetyl-L-glutamate 5-semialdehyde => N-Acetylornithine. N-Acetylornithine + 2-Oxoglutarate <=> N-Acetyl-L-glutamate 5-semialdehyde + L-Glutamate (R02283, EC 2.6.1.11). Catalysed by acetylornithine/N-succinyldiaminopimelate aminotransferase: R0290_12790.
(5) N-Acetylornithine => L-Ornithine. N-Acetylornithine + H2O <=> Acetate + L-Ornithine (R00669, EC 3.5.1.16). Catalysed by acetylornithine deacetylase: argE (R0290_09875), argE (R0290_28665), argE (R0290_33235). Alternatively: N-Acetylornithine + L-Glutamate <=> L-Ornithine + N-Acetyl-L-glutamate (R02282, EC 2.3.1.35). Catalysed by glutamate N-acetyltransferase / amino-acid N-acetyltransferase: argJ.

[Arginine biosynthesis, ornithine => arginine (module M00844, complete in this genome)]
(1) Carbamoyl phosphate + L-Ornithine => L-Citrulline. Carbamoyl phosphate + L-Ornithine <=> Orthophosphate + L-Citrulline (R01398, EC 2.1.3.3). Catalysed by ornithine carbamoyltransferase: argF (R0290_13100).
(2) L-Citrulline + L-Aspartate => N-(L-Arginino)succinate. ATP + L-Citrulline + L-Aspartate <=> AMP + Diphosphate + N-(L-Arginino)succinate (R01954, EC 6.3.4.5). Catalysed by argininosuccinate synthase: argG (R0290_23310).
(3) N-(L-Arginino)succinate => L-Arginine + Fumarate. N-(L-Arginino)succinate <=> Fumarate + L-Arginine (R01086, EC 4.3.2.1). Catalysed by argininosuccinate lyase: argH (R0290_12465).

[Further reactions]
* N-Acetyl-L-citrulline => L-Citrulline. N-Acetyl-L-citrulline + H2O <=> Acetate + L-Citrulline (R09107, EC 3.5.1.16). Catalysed by acetylornithine deacetylase: argE.
* L-Glutamine => Carbamoyl phosphate. 2 ATP + L-Glutamine + HCO3- + H2O <=> 2 ADP + Orthophosphate + L-Glutamate + Carbamoyl phosphate (R00575, EC 6.3.5.5). Catalysed by carbamoyl-phosphate synthase large subunit: carB (R0290_06255); carbamoyl-phosphate synthase small subunit: carA (R0290_06245).
* L-Glutamate <=> Ammonia. L-Glutamate + NAD+ + H2O <=> 2-Oxoglutarate + Ammonia + NADH + H+ (R00243, EC 1.4.1.3). Catalysed by glutamate dehydrogenase (NAD(P)+): R0290_03185.
* L-Glutamate <=> Ammonia. L-Glutamate + NADP+ + H2O <=> 2-Oxoglutarate + Ammonia + NADPH + H+ (R00248, EC 1.4.1.3). Catalysed by glutamate dehydrogenase (NAD(P)+): R0290_03185.
* L-Glutamine => Ammonia. L-Glutamine + H2O <=> L-Glutamate + Ammonia (R00256, EC 6.3.5.5). Catalysed by carbamoyl-phosphate synthase large subunit: carB; carbamoyl-phosphate synthase small subunit: carA.
* Urea-1-carboxylate => CO2. Urea-1-carboxylate + H2O <=> 2 CO2 + 2 Ammonia (R00005, EC 3.5.1.54). Catalysed by allophanate hydrolase: atzF (R0290_31365).
* Urea => Ammonia + HCO3-. Urea + 2 H2O <=> HCO3- + 2 Ammonia (R13420, EC 3.5.1.5). Catalysed by urease subunit alpha: ureC (R0290_04295); urease subunit gamma: ureA (R0290_04305).
* 2-Oxoglutarate => L-Glutamate. L-Alanine + 2-Oxoglutarate <=> Pyruvate + L-Glutamate (R00258, EC 2.6.1.2). Catalysed by alanine-synthesizing transaminase: R0290_09340.

[Modules complete in this genome]
* Ornithine biosynthesis, glutamate => ornithine (M00028)
* Arginine biosynthesis, ornithine => arginine (M00844)
